Sphingolipid metabolism in Oesophagostomum dentatum

Class: Lipid metabolism. Proteins placed by automatic annotation (unreviewed entries).

Member. Genes: OESDEN_05659 (A0A0B1TAX1)
  N-(9Z-octadecenoyl)-sphing-4-enine + UDP-alpha-D-xylose = beta-D-xylosyl-(1<->1')-N-(9Z-octadecenoyl)-sphing-4-enine + UDP + H(+) [RHEA:70247]
  UDP-alpha-D-xylose + an N-acylsphing-4-enine = a beta-D-xylosyl-(1<->1')-N-acylsphing-4-enine + UDP + H(+) [RHEA:70243]
Other members. Genes: OESDEN_08045 (A0A0B1T3D6), OESDEN_08046 (A0A0B1T4C4), OESDEN_06015 (A0A0B1TD70), OESDEN_03380 (A0A0B1TMR5)
